Organism: Polynucleobacter campilacus. Proteins placed by automatic annotation (unreviewed entries).

Sub-pathway: (R)-pantoate from 3-methyl-2-oxobutanoate
Step 1 of 2: 3-methyl-2-oxobutanoate hydroxymethyltransferase (EC 2.1.2.11). Genes: panB (CBI31_04845, A0A254PT03)
  (6R)-5,10-methylene-5,6,7,8-tetrahydrofolate + 3-methyl-2-oxobutanoate + H2O = 2-dehydropantoate + (6S)-5,6,7,8-tetrahydrofolate [RHEA:11824]
Step 2 of 2: 2-dehydropantoate 2-reductase (EC 1.1.1.169). Genes: CBI31_05205 (A0A254PTV9), CBI31_07515 (A0A254PV60)
  (R)-pantoate + NADP(+) = 2-dehydropantoate + NADPH + H(+) [RHEA:16233]

Sub-pathway: (R)-pantothenate from (R)-pantoate and beta-alanine
Step 1 of 1: pantoate--beta-alanine ligase (AMP-forming) (EC 6.3.2.1). Genes: panC (CBI31_02195, A0A254PWX9)
  (R)-pantoate + beta-alanine + ATP = (R)-pantothenate + AMP + diphosphate + H(+) [RHEA:10912]

Pathway: (R)-pantothenate biosynthesis (cofactor biosynthesis) in Polynucleobacter campilacus.
